Organism: Rattus norvegicus

Receptors in cell-cell communication lists:
- Eda2r: listed by ConnectomeDB2025; inferred from the human pair; PMID 11039935, 12270937
- Edar: listed by ConnectomeDB2025; inferred from the human pair; PMID 11039935, 11309369

Ligand: Eda